RNA Polymerase II Pre-transcription Events

Organism: Plasmodium falciparum
Source: Reactome R-PFA-674695

Inferred computationally, by protein orthology, from the curated human pathway; names of forms and residue numbers follow that pathway's proteins.

PMID: 14969722

Parent pathway: RNA Polymerase II Transcription

Steps (the source gives no order):

Step 1. Formation of FACT complex
Equation: SUPT16H (PF3D7_0517400) + SSRP1 (PF3D7_1441400) -> FACT complex
Compartment: nucleoplasm
Where:
  FACT complex = complex of SUPT16H (PF3D7_0517400), SSRP1 (PF3D7_1441400)
PMID: 8370526, 9489704

Step 2. Formation of DSIF complex
Equation: SUPT4H1 (PF3D7_1030000) + p-SUPT5H (PF3D7_0610900) -> DSIF complex
Compartment: nucleoplasm
Where:
  p-SUPT5H (PF3D7_0610900): with phosphorylated residue
  DSIF complex = complex of SUPT4H1 (PF3D7_1030000), p-SUPT5H (PF3D7_0610900)
PMID: 9450929
Leads on, in another pathway, to: DSIF complex binds to RNA Pol II (hypophosphorylated) (in Formation of the Early Elongation Complex)

Step 3. Abortive termination of early transcription elongation by DSIF:NELF
Equation: DSIF:NELF:early elongation complex -> DSIF:NELF:early elongation complex
Compartment: nucleoplasm
Where:
  DSIF:NELF:early elongation complex = complex of RNA Pol II (hypophosphorylated) complex bound to DSIF protein, NELF complex
  RNA Pol II (hypophosphorylated) complex bound to DSIF protein = complex of RNA Pol II (hypophosphorylated):capped pre-mRNA complex, DSIF complex
  RNA Pol II (hypophosphorylated):capped pre-mRNA complex = complex of CTDP1 (PF3D7_1012700), capped pre-mRNA, Cap Binding Complex (CBC), RNA Polymerase II holoenzyme complex (hypophosphorylated):TFIIF complex
  Cap Binding Complex (CBC) = complex of Ghost homologue of NCBP1, NCBP2 (PF3D7_0415500)
  RNA Polymerase II holoenzyme complex (hypophosphorylated):TFIIF complex = complex of POLR2I (PF3D7_0110400), POLR2J (PF13_0023), POLR2E (PF3D7_1364800), TFIIF, POLR2D (PF3D7_0205500), POLR2K (PF3D7_1342700), POLR2L (PF3D7_0708100), POLR2G (PF3D7_1027400), p-S5(CTD)-POLR2A (PF3D7_0318200), POLR2B (PF3D7_0215700), POLR2H (PF3D7_1213700), POLR2F (PF3D7_0303300), POLR2C (PF3D7_0923000)
  TFIIF = complex of Ghost homologue of GTF2F1, Ghost homologue of GTF2F2
  p-S5(CTD)-POLR2A (PF3D7_0318200): with O-phospho-L-serine at 1843, O-phospho-L-serine at 1850, O-phospho-L-serine at 1857, O-phospho-L-serine at 1864, O-phospho-L-serine at 1871, O-phospho-L-serine at 1878, O-phospho-L-serine at 1892, O-phospho-L-serine at 1899, O-phospho-L-serine at 1906, O-phospho-L-serine at 1913, O-phospho-L-serine at 1920, O-phospho-L-serine at 1927, O-phospho-L-serine at 1934
  NELF complex = complex of Ghost homologue of NELFB, NELFE (PF3D7_0606100), NELFCD (PF3D7_0407700), Ghost homologue of NELFA
PMID: 10916156, 12676794

Members (20): PF13_0023, PF3D7_0110400, PF3D7_0205500, PF3D7_0215700, PF3D7_0303300, PF3D7_0318200, PF3D7_0407700, PF3D7_0415500, PF3D7_0517400, PF3D7_0606100, PF3D7_0610900, PF3D7_0708100, PF3D7_0923000, PF3D7_1012700, PF3D7_1027400, PF3D7_1030000, PF3D7_1213700, PF3D7_1342700, PF3D7_1364800, PF3D7_1441400